XMP biosynthesis via de novo pathway in Fervidobacterium pennivorans DSM 9078

Class: Purine metabolism. Proteins placed by automatic annotation (unreviewed entries).

Sub-pathway: XMP from IMP
Step 1 of 1: IMP dehydrogenase (EC 1.1.1.205). Genes: guaB (Ferpe_0354, H9UAF1)
  IMP + NAD(+) + H2O = XMP + NADH + H(+) [RHEA:11708]
